Heme biosynthesis in Dehalogenimonas etheniformans GP

Genome GCF_014672715.2 (Chloroflexota); 3 of 14 orthologous groups present.

- GlnS, Glutamyl-tRNA synthetase (COG0008; EC 6.1.1.17): HX448_RS00840 (WP_102331223.1, 487 aa)
- HemE, Uroporphyrinogen-III decarboxylase (COG0407; EC 4.1.1.37): HX448_RS03540 (WP_162485993.1, 329 aa)
- HemN, Coproporphyrinogen III oxidase, SAM-dependent (COG0635; EC 1.3.98.3): HX448_RS03335 (WP_102330751.1, 377 aa)
Not found in this genome: HemA (COG0373), HemL (COG0001), HemB (COG0113), HemC (COG0181), HemD (COG1587), HemF (COG0408), FldA (COG0716), HemY (COG1232), HemJ (COG1981), HemH (COG0276), CysG2 (COG1648)
